L-homocysteine biosynthesis in Porphyra umbilicalis

Class: Amino-acid biosynthesis. Proteins placed by automatic annotation (unreviewed entries).

Sub-pathway: L-homocysteine from S-adenosyl-L-homocysteine
Step 1 of 1: adenosylhomocysteinase (EC 3.13.2.1). Genes: BU14_0104s0022 (A0A1X6PCP5)
  S-adenosyl-L-homocysteine + H2O = L-homocysteine + adenosine [RHEA:21708]
